SapurV1A.0787s0040 targets
Salix purpurea, PlantRegMap

Method: promoter scan with the factor's binding motif, no further support

Genes with the motif in their promoter (1526):
SapurV1A.0001s0990, SapurV1A.0001s1160, SapurV1A.0001s1360, SapurV1A.0001s1870, SapurV1A.0001s1960, SapurV1A.0001s2170, SapurV1A.0001s2180, SapurV1A.0001s2320, SapurV1A.0001s2960, SapurV1A.0002s0130, SapurV1A.0002s0180, SapurV1A.0002s0270, SapurV1A.0002s1180, SapurV1A.0002s1190, SapurV1A.0003s0120, SapurV1A.0003s0200, SapurV1A.0003s0700, SapurV1A.0003s1030, SapurV1A.0004s0210, SapurV1A.0004s0350, SapurV1A.0004s0480, SapurV1A.0004s0530, SapurV1A.0004s0680, SapurV1A.0004s0780, SapurV1A.0004s1040,
SapurV1A.0004s1160, SapurV1A.0004s1310, SapurV1A.0004s1320, SapurV1A.0005s0150, SapurV1A.0005s0230, SapurV1A.0005s0630, SapurV1A.0005s0660, SapurV1A.0005s0740, SapurV1A.0005s1180, SapurV1A.0006s0090, SapurV1A.0006s0180, SapurV1A.0006s0890, SapurV1A.0006s0910, SapurV1A.0006s1180, SapurV1A.0006s1190, SapurV1A.0007s0090, SapurV1A.0007s0180, SapurV1A.0007s0360, SapurV1A.0008s0020, SapurV1A.0008s0230, SapurV1A.0008s0400, SapurV1A.0008s0410, SapurV1A.0008s0580, SapurV1A.0008s0740, SapurV1A.0009s0150,
SapurV1A.0009s0200, SapurV1A.0009s0330, SapurV1A.0009s0440, SapurV1A.0009s0700, SapurV1A.0009s0880, SapurV1A.0009s0980, SapurV1A.0009s0990, SapurV1A.0009s1050, SapurV1A.0010s0210, SapurV1A.0010s0470, SapurV1A.0010s0630, SapurV1A.0010s0710, SapurV1A.0010s0900, SapurV1A.0010s1010, SapurV1A.0010s1150, SapurV1A.0010s1250, SapurV1A.0011s0480, SapurV1A.0011s0500, SapurV1A.0011s0650, SapurV1A.0012s0580, SapurV1A.0013s0010, SapurV1A.0013s0410, SapurV1A.0013s0880, SapurV1A.0013s0910, SapurV1A.0013s0960,
SapurV1A.0013s1130, SapurV1A.0014s0310, SapurV1A.0014s0680, SapurV1A.0014s0690, SapurV1A.0014s0830, SapurV1A.0014s0840, SapurV1A.0014s0960, SapurV1A.0015s0150, SapurV1A.0015s0530, SapurV1A.0016s0500, SapurV1A.0016s1110, SapurV1A.0016s1170, SapurV1A.0017s0670, SapurV1A.0017s0920, SapurV1A.0017s1020, SapurV1A.0018s0320, SapurV1A.0018s0430, SapurV1A.0018s0600, SapurV1A.0019s0630, SapurV1A.0019s0860, SapurV1A.0019s0940, SapurV1A.0019s1050, SapurV1A.0019s1060, SapurV1A.0019s1140, SapurV1A.0020s0240,
SapurV1A.0020s0360, SapurV1A.0020s0430, SapurV1A.0020s0440, SapurV1A.0021s0320, SapurV1A.0021s0390, SapurV1A.0021s0590, SapurV1A.0021s0610, SapurV1A.0021s0810, SapurV1A.0021s0960, SapurV1A.0021s0970, SapurV1A.0022s0450, SapurV1A.0022s0660, SapurV1A.0022s0700, SapurV1A.0023s0040, SapurV1A.0023s0100, SapurV1A.0023s0910, SapurV1A.0023s1000, SapurV1A.0024s0010, SapurV1A.0024s0310, SapurV1A.0024s0490, SapurV1A.0024s0630, SapurV1A.0024s0890, SapurV1A.0025s0020, SapurV1A.0025s0210, SapurV1A.0026s0190,
SapurV1A.0027s0680, SapurV1A.0027s0760, SapurV1A.0027s0870, SapurV1A.0027s0880, SapurV1A.0027s0900, SapurV1A.0028s0170, SapurV1A.0028s0460, SapurV1A.0028s0730, SapurV1A.0029s0180, SapurV1A.0029s0430, SapurV1A.0029s0550, SapurV1A.0029s0840, SapurV1A.0030s0020, SapurV1A.0030s0260, SapurV1A.0030s0440, SapurV1A.0031s0110, SapurV1A.0031s0190, SapurV1A.0031s0280, SapurV1A.0031s0390, SapurV1A.0031s0430, SapurV1A.0031s0470, SapurV1A.0032s0330, SapurV1A.0032s0410, SapurV1A.0032s0430, SapurV1A.0032s0510,
SapurV1A.0032s0700, SapurV1A.0032s0710, SapurV1A.0033s0220, SapurV1A.0033s0380, SapurV1A.0033s0550, SapurV1A.0033s0600, SapurV1A.0033s0730, SapurV1A.0034s0060, SapurV1A.0034s0250, SapurV1A.0034s0680, SapurV1A.0035s0090, SapurV1A.0035s0140, SapurV1A.0036s0050, SapurV1A.0036s0300, SapurV1A.0036s0570, SapurV1A.0037s0030, SapurV1A.0037s0220, SapurV1A.0037s0720, SapurV1A.0038s0280, SapurV1A.0038s0660, SapurV1A.0039s0250, SapurV1A.0039s0500, SapurV1A.0039s0570, SapurV1A.0039s0710, SapurV1A.0040s0030,
SapurV1A.0040s0570, SapurV1A.0041s0580, SapurV1A.0042s0090, SapurV1A.0042s0700, SapurV1A.0042s0780, SapurV1A.0043s0270, SapurV1A.0043s0280, SapurV1A.0043s0300, SapurV1A.0043s0540, SapurV1A.0043s0590, SapurV1A.0044s0040, SapurV1A.0044s0280, SapurV1A.0045s0030, SapurV1A.0045s0230, SapurV1A.0047s0060, SapurV1A.0047s0150, SapurV1A.0047s0470, SapurV1A.0047s0620, SapurV1A.0048s0220, SapurV1A.0048s0520, SapurV1A.0048s0730, SapurV1A.0050s0150, SapurV1A.0050s0160, SapurV1A.0050s0410, SapurV1A.0050s0500,
SapurV1A.0050s0580, SapurV1A.0052s0640, SapurV1A.0052s0770, SapurV1A.0053s0070, SapurV1A.0053s0100, SapurV1A.0053s0180, SapurV1A.0053s0320, SapurV1A.0053s0470, SapurV1A.0053s0850, SapurV1A.0054s0420, SapurV1A.0054s0630, SapurV1A.0055s0170, SapurV1A.0055s0360, SapurV1A.0056s0100, SapurV1A.0056s0250, SapurV1A.0056s0610, SapurV1A.0056s0620, SapurV1A.0056s0790, SapurV1A.0057s0100, SapurV1A.0057s0140, SapurV1A.0057s0220, SapurV1A.0057s0330, SapurV1A.0057s0430, SapurV1A.0057s0660, SapurV1A.0058s0250,
SapurV1A.0058s0270, SapurV1A.0058s0640, SapurV1A.0059s0050, SapurV1A.0059s0270, SapurV1A.0059s0570, SapurV1A.0059s0620, SapurV1A.0059s0660, SapurV1A.0060s0390, SapurV1A.0060s0660, SapurV1A.0061s0020, SapurV1A.0061s0280, SapurV1A.0061s0610, SapurV1A.0062s0400, SapurV1A.0063s0400, SapurV1A.0063s0500, SapurV1A.0063s0550, SapurV1A.0065s0420, SapurV1A.0066s0120, SapurV1A.0066s0370, SapurV1A.0067s0240, SapurV1A.0068s0100, SapurV1A.0068s0550, SapurV1A.0068s0770, SapurV1A.0069s0350, SapurV1A.0069s0410,
SapurV1A.0070s0030, SapurV1A.0070s0120, SapurV1A.0070s0180, SapurV1A.0070s0380, SapurV1A.0070s0470, SapurV1A.0070s0520, SapurV1A.0070s0630, SapurV1A.0070s0920, SapurV1A.0071s0240, SapurV1A.0071s0410, SapurV1A.0072s0010, SapurV1A.0072s0180, SapurV1A.0072s0430, SapurV1A.0072s0440, SapurV1A.0072s0600, SapurV1A.0072s0650, SapurV1A.0073s0220, SapurV1A.0074s0120, SapurV1A.0074s0150, SapurV1A.0075s0230, SapurV1A.0076s0590, SapurV1A.0077s0170, SapurV1A.0077s0310, SapurV1A.0077s0430, SapurV1A.0078s0050,
SapurV1A.0078s0230, SapurV1A.0078s0410, SapurV1A.0079s0250, SapurV1A.0079s0500, SapurV1A.0080s0100, SapurV1A.0080s0310, SapurV1A.0080s0420, SapurV1A.0081s0450, SapurV1A.0081s0720, SapurV1A.0082s0170, SapurV1A.0083s0020, SapurV1A.0083s0470, SapurV1A.0083s0520, SapurV1A.0083s0540, SapurV1A.0084s0080, SapurV1A.0084s0470, SapurV1A.0084s0510, SapurV1A.0085s0220, SapurV1A.0085s0310, SapurV1A.0085s0460, SapurV1A.0086s0020, SapurV1A.0086s0080, SapurV1A.0086s0090, SapurV1A.0087s0220, SapurV1A.0088s0250,
SapurV1A.0088s0480, SapurV1A.0089s0370, SapurV1A.0089s0410, SapurV1A.0089s0500, SapurV1A.0090s0010, SapurV1A.0090s0100, SapurV1A.0090s0160, SapurV1A.0090s0400, SapurV1A.0091s0170, SapurV1A.0091s0210, SapurV1A.0091s0380, SapurV1A.0092s0120, SapurV1A.0092s0360, SapurV1A.0092s0510, SapurV1A.0093s0340, SapurV1A.0093s0530, SapurV1A.0093s0580, SapurV1A.0093s0630, SapurV1A.0094s0230, SapurV1A.0094s0500, SapurV1A.0095s0040, SapurV1A.0095s0420, SapurV1A.0095s0730, SapurV1A.0096s0080, SapurV1A.0096s0330,
SapurV1A.0096s0360, SapurV1A.0096s0370, SapurV1A.0096s0440, SapurV1A.0097s0030, SapurV1A.0097s0120, SapurV1A.0098s0500, SapurV1A.0099s0100, SapurV1A.0100s0280, SapurV1A.0101s0040, SapurV1A.0101s0090, SapurV1A.0101s0220, SapurV1A.0102s0070, SapurV1A.0102s0390, SapurV1A.0103s0110, SapurV1A.0103s0330, SapurV1A.0104s0160, SapurV1A.0104s0230, SapurV1A.0104s0420, SapurV1A.0105s0220, SapurV1A.0106s0490, SapurV1A.0108s0030, SapurV1A.0108s0230, SapurV1A.0110s0110, SapurV1A.0111s0060, SapurV1A.0111s0070,
SapurV1A.0111s0210, SapurV1A.0111s0250, SapurV1A.0113s0190, SapurV1A.0114s0260, SapurV1A.0115s0050, SapurV1A.0116s0060, SapurV1A.0117s0030, SapurV1A.0117s0160, SapurV1A.0117s0270, SapurV1A.0117s0310, SapurV1A.0117s0490, SapurV1A.0118s0060, SapurV1A.0118s0550, SapurV1A.0120s0110, SapurV1A.0120s0150, SapurV1A.0120s0270, SapurV1A.0120s0430, SapurV1A.0122s0560, SapurV1A.0123s0100, SapurV1A.0124s0140, SapurV1A.0124s0280, SapurV1A.0124s0430, SapurV1A.0124s0480, SapurV1A.0125s0060, SapurV1A.0125s0120,
SapurV1A.0125s0460, SapurV1A.0125s0540, SapurV1A.0125s0560, SapurV1A.0126s0090, SapurV1A.0126s0190, SapurV1A.0126s0310, SapurV1A.0127s0110, SapurV1A.0127s0230, SapurV1A.0128s0010, SapurV1A.0128s0360, SapurV1A.0128s0380, SapurV1A.0128s0410, SapurV1A.0129s0300, SapurV1A.0129s0320, SapurV1A.0130s0110, SapurV1A.0130s0400, SapurV1A.0130s0500, SapurV1A.0134s0180, SapurV1A.0134s0390, SapurV1A.0134s0430, SapurV1A.0135s0160, SapurV1A.0135s0460, SapurV1A.0136s0010, SapurV1A.0136s0060, SapurV1A.0136s0100,
SapurV1A.0136s0430, SapurV1A.0137s0120, SapurV1A.0137s0130, SapurV1A.0138s0180, SapurV1A.0138s0190, SapurV1A.0139s0380, SapurV1A.0139s0410, SapurV1A.0140s0010, SapurV1A.0140s0070, SapurV1A.0140s0290, SapurV1A.0142s0310, SapurV1A.0147s0030, SapurV1A.0147s0290, SapurV1A.0147s0410, SapurV1A.0148s0060, SapurV1A.0149s0560, SapurV1A.0149s0570, SapurV1A.0151s0140, SapurV1A.0151s0190, SapurV1A.0152s0370, SapurV1A.0152s0480, SapurV1A.0152s0500, SapurV1A.0152s0520, SapurV1A.0153s0150, SapurV1A.0153s0230,
SapurV1A.0153s0420, SapurV1A.0154s0130, SapurV1A.0154s0170, SapurV1A.0154s0220, SapurV1A.0155s0040, SapurV1A.0155s0360, SapurV1A.0155s0370, SapurV1A.0156s0150, SapurV1A.0157s0150, SapurV1A.0158s0490, SapurV1A.0159s0030, SapurV1A.0159s0300, SapurV1A.0159s0310, SapurV1A.0160s0030, SapurV1A.0161s0020, SapurV1A.0161s0040, SapurV1A.0163s0210, SapurV1A.0163s0220, SapurV1A.0163s0390, SapurV1A.0164s0020, SapurV1A.0164s0300, SapurV1A.0164s0310, SapurV1A.0164s0450, SapurV1A.0165s0120, SapurV1A.0166s0040,
SapurV1A.0166s0210, SapurV1A.0166s0230, SapurV1A.0166s0290, SapurV1A.0166s0400, SapurV1A.0167s0210, SapurV1A.0167s0260, SapurV1A.0167s0440, SapurV1A.0168s0030, SapurV1A.0168s0050, SapurV1A.0169s0030, SapurV1A.0169s0240, SapurV1A.0171s0350, SapurV1A.0172s0180, SapurV1A.0172s0200, SapurV1A.0173s0070, SapurV1A.0173s0100, SapurV1A.0173s0140, SapurV1A.0173s0240, SapurV1A.0174s0180, SapurV1A.0174s0220, SapurV1A.0176s0180, SapurV1A.0176s0350, SapurV1A.0176s0370, SapurV1A.0177s0170, SapurV1A.0180s0340,
SapurV1A.0180s0360, SapurV1A.0182s0090, SapurV1A.0185s0280, SapurV1A.0186s0120, SapurV1A.0186s0200, SapurV1A.0186s0220, SapurV1A.0186s0580, SapurV1A.0187s0070, SapurV1A.0187s0080, SapurV1A.0188s0540, SapurV1A.0189s0310, SapurV1A.0189s0330, SapurV1A.0190s0100, SapurV1A.0190s0110, SapurV1A.0190s0120, SapurV1A.0190s0220, SapurV1A.0191s0170, SapurV1A.0192s0230, SapurV1A.0192s0270, SapurV1A.0193s0070, SapurV1A.0195s0280, SapurV1A.0196s0380, SapurV1A.0197s0200, SapurV1A.0198s0020, SapurV1A.0198s0100,
SapurV1A.0198s0140, SapurV1A.0200s0180, SapurV1A.0201s0040, SapurV1A.0201s0060, SapurV1A.0201s0070, SapurV1A.0203s0160, SapurV1A.0203s0170, SapurV1A.0203s0180, SapurV1A.0203s0260, SapurV1A.0204s0170, SapurV1A.0206s0380, SapurV1A.0206s0410, SapurV1A.0208s0060, SapurV1A.0208s0070, SapurV1A.0210s0040, SapurV1A.0210s0170, SapurV1A.0210s0240, SapurV1A.0211s0110, SapurV1A.0212s0040, SapurV1A.0212s0100, SapurV1A.0213s0250, SapurV1A.0213s0320, SapurV1A.0213s0330, SapurV1A.0214s0120, SapurV1A.0215s0030,
SapurV1A.0215s0420, SapurV1A.0215s0440, SapurV1A.0216s0260, SapurV1A.0216s0280, SapurV1A.0218s0020, SapurV1A.0218s0150, SapurV1A.0218s0310, SapurV1A.0218s0480, SapurV1A.0219s0070, SapurV1A.0220s0520, SapurV1A.0221s0160, SapurV1A.0222s0090, SapurV1A.0223s0050, SapurV1A.0223s0190, SapurV1A.0224s0010, SapurV1A.0224s0120, SapurV1A.0225s0020, SapurV1A.0225s0130, SapurV1A.0225s0340, SapurV1A.0226s0110, SapurV1A.0227s0220, SapurV1A.0227s0290, SapurV1A.0228s0180, SapurV1A.0229s0230, SapurV1A.0230s0090,
SapurV1A.0230s0280, SapurV1A.0231s0030, SapurV1A.0231s0100, SapurV1A.0233s0250, SapurV1A.0233s0340, SapurV1A.0234s0020, SapurV1A.0235s0180, SapurV1A.0236s0270, SapurV1A.0237s0400, SapurV1A.0239s0080, SapurV1A.0239s0260, SapurV1A.0240s0070, SapurV1A.0243s0150, SapurV1A.0243s0260, SapurV1A.0243s0290, SapurV1A.0243s0460, SapurV1A.0245s0170, SapurV1A.0246s0190, SapurV1A.0248s0300, SapurV1A.0250s0060, SapurV1A.0250s0260, SapurV1A.0250s0360, SapurV1A.0252s0040, SapurV1A.0254s0210, SapurV1A.0256s0250,
SapurV1A.0258s0030, SapurV1A.0262s0150, SapurV1A.0263s0150, SapurV1A.0263s0200, SapurV1A.0263s0330, SapurV1A.0263s0370, SapurV1A.0264s0030, SapurV1A.0264s0080, SapurV1A.0264s0450, SapurV1A.0264s0480, SapurV1A.0266s0200, SapurV1A.0266s0280, SapurV1A.0266s0290, SapurV1A.0266s0390, SapurV1A.0266s0400, SapurV1A.0267s0150, SapurV1A.0268s0080, SapurV1A.0268s0240, SapurV1A.0269s0270, SapurV1A.0271s0020, SapurV1A.0271s0290, SapurV1A.0272s0090, SapurV1A.0272s0130, SapurV1A.0272s0190, SapurV1A.0275s0090,
SapurV1A.0275s0170, SapurV1A.0276s0120, SapurV1A.0276s0240, SapurV1A.0277s0020, SapurV1A.0277s0040, SapurV1A.0277s0050, SapurV1A.0277s0170, SapurV1A.0278s0190, SapurV1A.0281s0070, SapurV1A.0283s0270, SapurV1A.0283s0310, SapurV1A.0284s0050, SapurV1A.0285s0070, SapurV1A.0285s0190, SapurV1A.0289s0210, SapurV1A.0289s0330, SapurV1A.0293s0050, SapurV1A.0294s0380, SapurV1A.0294s0390, SapurV1A.0295s0100, SapurV1A.0302s0020, SapurV1A.0302s0120, SapurV1A.0302s0200, SapurV1A.0305s0070, SapurV1A.0305s0130,
SapurV1A.0306s0090, SapurV1A.0307s0110, SapurV1A.0307s0160, SapurV1A.0307s0180, SapurV1A.0308s0010, SapurV1A.0309s0090, SapurV1A.0309s0250, SapurV1A.0310s0030, SapurV1A.0310s0040, SapurV1A.0310s0050, SapurV1A.0310s0240, SapurV1A.0311s0120, SapurV1A.0311s0290, SapurV1A.0312s0030, SapurV1A.0314s0030, SapurV1A.0314s0040, SapurV1A.0314s0070, SapurV1A.0315s0080, SapurV1A.0316s0120, SapurV1A.0316s0230, SapurV1A.0316s0250, SapurV1A.0317s0110, SapurV1A.0318s0070, SapurV1A.0319s0020, SapurV1A.0319s0110,
SapurV1A.0319s0180, SapurV1A.0321s0310, SapurV1A.0323s0180, SapurV1A.0324s0040, SapurV1A.0324s0250, SapurV1A.0325s0050, SapurV1A.0326s0450, SapurV1A.0329s0140, SapurV1A.0330s0010, SapurV1A.0330s0180, SapurV1A.0332s0130, SapurV1A.0332s0200, SapurV1A.0332s0270, SapurV1A.0338s0200, SapurV1A.0339s0020, SapurV1A.0341s0110, SapurV1A.0341s0140, SapurV1A.0341s0170, SapurV1A.0342s0030, SapurV1A.0342s0180, SapurV1A.0344s0090, SapurV1A.0344s0310, SapurV1A.0345s0070, SapurV1A.0345s0180, SapurV1A.0345s0220,
SapurV1A.0345s0290, SapurV1A.0346s0030, SapurV1A.0346s0050, SapurV1A.0347s0240, SapurV1A.0348s0030, SapurV1A.0348s0040, SapurV1A.0348s0220, SapurV1A.0351s0200, SapurV1A.0352s0090, SapurV1A.0352s0110, SapurV1A.0354s0030, SapurV1A.0354s0050, SapurV1A.0354s0210, SapurV1A.0356s0200, SapurV1A.0357s0170, SapurV1A.0360s0170, SapurV1A.0361s0170, SapurV1A.0361s0190, SapurV1A.0361s0230, SapurV1A.0361s0260, SapurV1A.0362s0020, SapurV1A.0363s0080, SapurV1A.0364s0030, SapurV1A.0364s0050, SapurV1A.0367s0010,
SapurV1A.0367s0140, SapurV1A.0367s0150, SapurV1A.0368s0180, SapurV1A.0373s0010, SapurV1A.0373s0040, SapurV1A.0373s0130, SapurV1A.0374s0250, SapurV1A.0375s0150, SapurV1A.0376s0120, SapurV1A.0376s0280, SapurV1A.0377s0030, SapurV1A.0377s0140, SapurV1A.0377s0230, SapurV1A.0378s0210, SapurV1A.0379s0300, SapurV1A.0379s0310, SapurV1A.0381s0170, SapurV1A.0383s0060, SapurV1A.0384s0150, SapurV1A.0387s0230, SapurV1A.0388s0220, SapurV1A.0390s0240, SapurV1A.0391s0030, SapurV1A.0391s0040, SapurV1A.0391s0200,
SapurV1A.0391s0220, SapurV1A.0391s0240, SapurV1A.0392s0170, SapurV1A.0393s0050, SapurV1A.0393s0120, SapurV1A.0394s0080, SapurV1A.0394s0260, SapurV1A.0394s0280, SapurV1A.0395s0190, SapurV1A.0397s0200, SapurV1A.0398s0030, SapurV1A.0398s0280, SapurV1A.0399s0230, SapurV1A.0400s0170, SapurV1A.0401s0170, SapurV1A.0401s0180, SapurV1A.0401s0190, SapurV1A.0401s0200, SapurV1A.0403s0020, SapurV1A.0403s0070, SapurV1A.0403s0200, SapurV1A.0404s0060, SapurV1A.0406s0030, SapurV1A.0406s0060, SapurV1A.0406s0070,
SapurV1A.0407s0040, SapurV1A.0407s0060, SapurV1A.0407s0070, SapurV1A.0407s0210, SapurV1A.0407s0240, SapurV1A.0409s0060, SapurV1A.0411s0090, SapurV1A.0411s0270, SapurV1A.0412s0100, SapurV1A.0414s0010, SapurV1A.0416s0100, SapurV1A.0418s0260, SapurV1A.0418s0270, SapurV1A.0419s0270, SapurV1A.0422s0220, SapurV1A.0423s0120, SapurV1A.0424s0010, SapurV1A.0425s0190, SapurV1A.0429s0230, SapurV1A.0430s0100, SapurV1A.0430s0250, SapurV1A.0432s0040, SapurV1A.0436s0040, SapurV1A.0444s0010, SapurV1A.0445s0240,
SapurV1A.0446s0160, SapurV1A.0449s0160, SapurV1A.0449s0290, SapurV1A.0449s0300, SapurV1A.0450s0100, SapurV1A.0451s0080, SapurV1A.0452s0080, SapurV1A.0452s0250, SapurV1A.0453s0010, SapurV1A.0454s0090, SapurV1A.0456s0090, SapurV1A.0456s0150, SapurV1A.0456s0300, SapurV1A.0458s0210, SapurV1A.0459s0100, SapurV1A.0459s0130, SapurV1A.0463s0140, SapurV1A.0463s0160, SapurV1A.0465s0080, SapurV1A.0468s0140, SapurV1A.0468s0160, SapurV1A.0468s0200, SapurV1A.0468s0300, SapurV1A.0469s0010, SapurV1A.0469s0130,
SapurV1A.0470s0220, SapurV1A.0470s0240, SapurV1A.0476s0020, SapurV1A.0476s0040, SapurV1A.0476s0190, SapurV1A.0477s0130, SapurV1A.0477s0150, SapurV1A.0480s0100, SapurV1A.0486s0120, SapurV1A.0486s0130, SapurV1A.0486s0170, SapurV1A.0487s0170, SapurV1A.0489s0060, SapurV1A.0490s0080, SapurV1A.0491s0160, SapurV1A.0492s0220, SapurV1A.0493s0270, SapurV1A.0493s0290, SapurV1A.0494s0040, SapurV1A.0494s0100, SapurV1A.0494s0110, SapurV1A.0494s0120, SapurV1A.0494s0130, SapurV1A.0495s0010, SapurV1A.0495s0020,
SapurV1A.0499s0160, SapurV1A.0499s0200, SapurV1A.0500s0080, SapurV1A.0501s0100, SapurV1A.0501s0160, SapurV1A.0502s0200, SapurV1A.0502s0210, SapurV1A.0504s0130, SapurV1A.0506s0050, SapurV1A.0506s0140, SapurV1A.0506s0150, SapurV1A.0507s0090, SapurV1A.0507s0100, SapurV1A.0509s0080, SapurV1A.0510s0140, SapurV1A.0510s0170, SapurV1A.0514s0020, SapurV1A.0515s0010, SapurV1A.0517s0200, SapurV1A.0517s0210, SapurV1A.0517s0220, SapurV1A.0518s0060, SapurV1A.0518s0090, SapurV1A.0519s0130, SapurV1A.0521s0150,
SapurV1A.0523s0020, SapurV1A.0523s0100, SapurV1A.0523s0170, SapurV1A.0523s0220, SapurV1A.0524s0030, SapurV1A.0524s0060, SapurV1A.0527s0040, SapurV1A.0527s0130, SapurV1A.0528s0010, SapurV1A.0529s0120, SapurV1A.0531s0050, SapurV1A.0533s0230, SapurV1A.0533s0250, SapurV1A.0534s0010, SapurV1A.0534s0100, SapurV1A.0534s0290, SapurV1A.0537s0070, SapurV1A.0537s0140, SapurV1A.0537s0160, SapurV1A.0537s0180, SapurV1A.0540s0100, SapurV1A.0542s0010, SapurV1A.0543s0120, SapurV1A.0546s0030, SapurV1A.0550s0040,
SapurV1A.0550s0180, SapurV1A.0550s0280, SapurV1A.0553s0090, SapurV1A.0553s0100, SapurV1A.0554s0080, SapurV1A.0557s0090, SapurV1A.0559s0120, SapurV1A.0560s0030, SapurV1A.0561s0040, SapurV1A.0564s0020, SapurV1A.0570s0120, SapurV1A.0572s0030, SapurV1A.0573s0120, SapurV1A.0575s0050, SapurV1A.0577s0170, SapurV1A.0578s0150, SapurV1A.0579s0030, SapurV1A.0586s0080, SapurV1A.0587s0010, SapurV1A.0588s0040, SapurV1A.0588s0160, SapurV1A.0588s0190, SapurV1A.0593s0140, SapurV1A.0595s0020, SapurV1A.0595s0030,
SapurV1A.0595s0060, SapurV1A.0595s0120, SapurV1A.0596s0150, SapurV1A.0596s0220, SapurV1A.0598s0010, SapurV1A.0598s0130, SapurV1A.0599s0010, SapurV1A.0599s0040, SapurV1A.0601s0140, SapurV1A.0601s0210, SapurV1A.0602s0030, SapurV1A.0603s0030, SapurV1A.0604s0240, SapurV1A.0604s0250, SapurV1A.0612s0090, SapurV1A.0613s0140, SapurV1A.0615s0080, SapurV1A.0615s0300, SapurV1A.0617s0020, SapurV1A.0617s0050, SapurV1A.0617s0060, SapurV1A.0617s0070, SapurV1A.0618s0020, SapurV1A.0618s0040, SapurV1A.0620s0040,
SapurV1A.0626s0050, SapurV1A.0626s0100, SapurV1A.0626s0230, SapurV1A.0626s0250, SapurV1A.0629s0120, SapurV1A.0630s0080, SapurV1A.0634s0060, SapurV1A.0637s0010, SapurV1A.0640s0010, SapurV1A.0643s0030, SapurV1A.0643s0040, SapurV1A.0643s0170, SapurV1A.0647s0040, SapurV1A.0648s0130, SapurV1A.0649s0140, SapurV1A.0650s0080, SapurV1A.0653s0020, SapurV1A.0654s0060, SapurV1A.0655s0050, SapurV1A.0655s0080, SapurV1A.0655s0130, SapurV1A.0658s0010, SapurV1A.0658s0030, SapurV1A.0658s0050, SapurV1A.0659s0130,
SapurV1A.0662s0190, SapurV1A.0663s0040, SapurV1A.0664s0120, SapurV1A.0665s0010, SapurV1A.0668s0170, SapurV1A.0670s0030, SapurV1A.0671s0100, SapurV1A.0672s0030, SapurV1A.0672s0180, SapurV1A.0673s0200, SapurV1A.0676s0120, SapurV1A.0677s0120, SapurV1A.0679s0100, SapurV1A.0684s0130, SapurV1A.0684s0150, SapurV1A.0686s0010, SapurV1A.0686s0070, SapurV1A.0688s0010, SapurV1A.0689s0090, SapurV1A.0690s0050, SapurV1A.0690s0100, SapurV1A.0690s0190, SapurV1A.0690s0200, SapurV1A.0690s0210, SapurV1A.0695s0020,
SapurV1A.0695s0040, SapurV1A.0696s0060, SapurV1A.0697s0060, SapurV1A.0698s0070, SapurV1A.0699s0260, SapurV1A.0703s0010, SapurV1A.0705s0070, SapurV1A.0716s0150, SapurV1A.0716s0160, SapurV1A.0719s0040, SapurV1A.0720s0160, SapurV1A.0721s0040, SapurV1A.0722s0130, SapurV1A.0723s0060, SapurV1A.0725s0030, SapurV1A.0727s0130, SapurV1A.0728s0230, SapurV1A.0730s0150, SapurV1A.0734s0140, SapurV1A.0737s0060, SapurV1A.0737s0070, SapurV1A.0739s0030, SapurV1A.0739s0140, SapurV1A.0741s0020, SapurV1A.0746s0090,
SapurV1A.0749s0150, SapurV1A.0750s0070, SapurV1A.0751s0140, SapurV1A.0751s0180, SapurV1A.0752s0130, SapurV1A.0756s0070, SapurV1A.0759s0070, SapurV1A.0763s0040, SapurV1A.0764s0020, SapurV1A.0764s0060, SapurV1A.0764s0120, SapurV1A.0765s0080, SapurV1A.0766s0080, SapurV1A.0766s0090, SapurV1A.0768s0030, SapurV1A.0768s0150, SapurV1A.0768s0180, SapurV1A.0769s0190, SapurV1A.0772s0070, SapurV1A.0773s0060, SapurV1A.0773s0090, SapurV1A.0774s0070, SapurV1A.0775s0030, SapurV1A.0775s0120, SapurV1A.0775s0200,
SapurV1A.0775s0210, SapurV1A.0779s0130, SapurV1A.0779s0190, SapurV1A.0782s0060, SapurV1A.0784s0080, SapurV1A.0787s0040, SapurV1A.0787s0110, SapurV1A.0787s0170, SapurV1A.0789s0010, SapurV1A.0790s0080, SapurV1A.0791s0130, SapurV1A.0793s0010, SapurV1A.0794s0010, SapurV1A.0795s0100, SapurV1A.0798s0220, SapurV1A.0799s0050, SapurV1A.0801s0140, SapurV1A.0801s0170, SapurV1A.0805s0130, SapurV1A.0806s0150, SapurV1A.0807s0050, SapurV1A.0811s0120, SapurV1A.0815s0010, SapurV1A.0817s0070, SapurV1A.0820s0040,
SapurV1A.0821s0030, SapurV1A.0822s0070, SapurV1A.0822s0080, SapurV1A.0822s0110, SapurV1A.0825s0150, SapurV1A.0829s0020, SapurV1A.0829s0080, SapurV1A.0834s0010, SapurV1A.0840s0020, SapurV1A.0843s0160, SapurV1A.0845s0080, SapurV1A.0846s0090, SapurV1A.0857s0010, SapurV1A.0858s0100, SapurV1A.0863s0080, SapurV1A.0863s0180, SapurV1A.0865s0140, SapurV1A.0866s0040, SapurV1A.0867s0110, SapurV1A.0869s0050, SapurV1A.0869s0090, SapurV1A.0869s0160, SapurV1A.0869s0200, SapurV1A.0871s0010, SapurV1A.0876s0020,
SapurV1A.0878s0120, SapurV1A.0878s0130, SapurV1A.0879s0020, SapurV1A.0880s0060, SapurV1A.0881s0010, SapurV1A.0882s0020, SapurV1A.0882s0050, SapurV1A.0887s0110, SapurV1A.0892s0050, SapurV1A.0893s0100, SapurV1A.0894s0010, SapurV1A.0896s0010, SapurV1A.0903s0060, SapurV1A.0909s0120, SapurV1A.0911s0090, SapurV1A.0915s0050, SapurV1A.0919s0070, SapurV1A.0921s0080, SapurV1A.0924s0020, SapurV1A.0925s0080, SapurV1A.0928s0080, SapurV1A.0937s0030, SapurV1A.0943s0070, SapurV1A.0943s0080, SapurV1A.0945s0050,
SapurV1A.0948s0150, SapurV1A.0949s0070, SapurV1A.0952s0030, SapurV1A.0952s0080, SapurV1A.0952s0090, SapurV1A.0953s0030, SapurV1A.0954s0050, SapurV1A.0954s0100, SapurV1A.0957s0030, SapurV1A.0957s0140, SapurV1A.0963s0120, SapurV1A.0963s0130, SapurV1A.0963s0150, SapurV1A.0964s0020, SapurV1A.0966s0020, SapurV1A.0967s0020, SapurV1A.0969s0020, SapurV1A.0970s0030, SapurV1A.0971s0070, SapurV1A.0975s0030, SapurV1A.0976s0060, SapurV1A.0976s0070, SapurV1A.0976s0090, SapurV1A.0976s0130, SapurV1A.0978s0040,
SapurV1A.0979s0010, SapurV1A.0981s0030, SapurV1A.0984s0070, SapurV1A.0984s0100, SapurV1A.0985s0060, SapurV1A.0987s0040, SapurV1A.0993s0100, SapurV1A.0995s0060, SapurV1A.0996s0020, SapurV1A.0999s0060, SapurV1A.1007s0040, SapurV1A.1023s0060, SapurV1A.1024s0020, SapurV1A.1024s0030, SapurV1A.1026s0030, SapurV1A.1030s0030, SapurV1A.1030s0090, SapurV1A.1032s0080, SapurV1A.1034s0040, SapurV1A.1034s0090, SapurV1A.1037s0040, SapurV1A.1039s0030, SapurV1A.1041s0040, SapurV1A.1042s0050, SapurV1A.1043s0020,
SapurV1A.1044s0010, SapurV1A.1044s0140, SapurV1A.1047s0030, SapurV1A.1057s0010, SapurV1A.1057s0030, SapurV1A.1066s0040, SapurV1A.1066s0060, SapurV1A.1068s0110, SapurV1A.1069s0080, SapurV1A.1070s0030, SapurV1A.1071s0070, SapurV1A.1073s0040, SapurV1A.1076s0060, SapurV1A.1080s0030, SapurV1A.1086s0130, SapurV1A.1089s0050, SapurV1A.1092s0050, SapurV1A.1092s0100, SapurV1A.1095s0010, SapurV1A.1095s0020, SapurV1A.1096s0080, SapurV1A.1096s0110, SapurV1A.1105s0100, SapurV1A.1105s0130, SapurV1A.1114s0070,
SapurV1A.1118s0120, SapurV1A.1124s0100, SapurV1A.1124s0160, SapurV1A.1125s0040, SapurV1A.1131s0040, SapurV1A.1136s0010, SapurV1A.1136s0040, SapurV1A.1138s0080, SapurV1A.1141s0040, SapurV1A.1142s0050, SapurV1A.1144s0130, SapurV1A.1145s0070, SapurV1A.1146s0030, SapurV1A.1149s0010, SapurV1A.1149s0050, SapurV1A.1154s0040, SapurV1A.1156s0010, SapurV1A.1156s0130, SapurV1A.1156s0150, SapurV1A.1158s0050, SapurV1A.1166s0010, SapurV1A.1167s0070, SapurV1A.1173s0020, SapurV1A.1182s0010, SapurV1A.1182s0060,
SapurV1A.1187s0020, SapurV1A.1190s0030, SapurV1A.1193s0050, SapurV1A.1194s0010, SapurV1A.1195s0060, SapurV1A.1196s0060, SapurV1A.1197s0090, SapurV1A.1205s0060, SapurV1A.1207s0010, SapurV1A.1207s0050, SapurV1A.1210s0090, SapurV1A.1211s0090, SapurV1A.1221s0110, SapurV1A.1223s0060, SapurV1A.1226s0040, SapurV1A.1236s0080, SapurV1A.1240s0080, SapurV1A.1243s0030, SapurV1A.1255s0100, SapurV1A.1258s0030, SapurV1A.1258s0110, SapurV1A.1258s0140, SapurV1A.1284s0050, SapurV1A.1290s0030, SapurV1A.1292s0030,
SapurV1A.1292s0050, SapurV1A.1300s0060, SapurV1A.1301s0030, SapurV1A.1304s0100, SapurV1A.1311s0020, SapurV1A.1318s0030, SapurV1A.1327s0070, SapurV1A.1330s0030, SapurV1A.1342s0110, SapurV1A.1342s0120, SapurV1A.1355s0110, SapurV1A.1356s0100, SapurV1A.1361s0010, SapurV1A.1374s0030, SapurV1A.1375s0020, SapurV1A.1377s0010, SapurV1A.1383s0070, SapurV1A.1383s0130, SapurV1A.1385s0040, SapurV1A.1389s0070, SapurV1A.1401s0040, SapurV1A.1404s0030, SapurV1A.1408s0080, SapurV1A.1409s0020, SapurV1A.1412s0070,
SapurV1A.1416s0020, SapurV1A.1422s0020, SapurV1A.1422s0070, SapurV1A.1430s0010, SapurV1A.1433s0050, SapurV1A.1436s0040, SapurV1A.1445s0040, SapurV1A.1445s0080, SapurV1A.1449s0060, SapurV1A.1450s0070, SapurV1A.1456s0010, SapurV1A.1458s0010, SapurV1A.1460s0030, SapurV1A.1460s0050, SapurV1A.1466s0030, SapurV1A.1469s0030, SapurV1A.1472s0060, SapurV1A.1472s0110, SapurV1A.1473s0030, SapurV1A.1475s0100, SapurV1A.1477s0030, SapurV1A.1482s0030, SapurV1A.1482s0050, SapurV1A.1485s0080, SapurV1A.1486s0080,
SapurV1A.1493s0020, SapurV1A.1493s0070, SapurV1A.1496s0020, SapurV1A.1496s0050, SapurV1A.1499s0050, SapurV1A.1502s0010, SapurV1A.1505s0040, SapurV1A.1506s0020, SapurV1A.1506s0070, SapurV1A.1508s0040, SapurV1A.1518s0030, SapurV1A.1521s0010, SapurV1A.1522s0010, SapurV1A.1523s0050, SapurV1A.1528s0020, SapurV1A.1530s0040, SapurV1A.1543s0020, SapurV1A.1544s0060, SapurV1A.1545s0070, SapurV1A.1549s0040, SapurV1A.1554s0020, SapurV1A.1555s0030, SapurV1A.1568s0060, SapurV1A.1571s0080, SapurV1A.1573s0060,
SapurV1A.1573s0070, SapurV1A.1576s0020, SapurV1A.1577s0050, SapurV1A.1577s0060, SapurV1A.1579s0010, SapurV1A.1594s0030, SapurV1A.1595s0050, SapurV1A.1601s0040, SapurV1A.1603s0030, SapurV1A.1610s0010, SapurV1A.1610s0020, SapurV1A.1610s0030, SapurV1A.1617s0090, SapurV1A.1621s0010, SapurV1A.1623s0070, SapurV1A.1636s0050, SapurV1A.1649s0010, SapurV1A.1651s0030, SapurV1A.1656s0020, SapurV1A.1659s0010, SapurV1A.1660s0020, SapurV1A.1660s0030, SapurV1A.1666s0050, SapurV1A.1668s0050, SapurV1A.1670s0010,
SapurV1A.1694s0020, SapurV1A.1720s0010, SapurV1A.1720s0030, SapurV1A.1730s0060, SapurV1A.1739s0050, SapurV1A.1739s0060, SapurV1A.1741s0020, SapurV1A.1744s0030, SapurV1A.1777s0020, SapurV1A.1780s0010, SapurV1A.1781s0030, SapurV1A.1781s0040, SapurV1A.1790s0010, SapurV1A.1790s0050, SapurV1A.1820s0050, SapurV1A.1839s0060, SapurV1A.1846s0060, SapurV1A.1853s0010, SapurV1A.1873s0040, SapurV1A.1944s0070, SapurV1A.1947s0010, SapurV1A.1962s0010, SapurV1A.1964s0020, SapurV1A.1980s0010, SapurV1A.1981s0020,
SapurV1A.1998s0040, SapurV1A.2011s0020, SapurV1A.2016s0020, SapurV1A.2019s0010, SapurV1A.2028s0040, SapurV1A.2041s0030, SapurV1A.2050s0020, SapurV1A.2069s0040, SapurV1A.2070s0010, SapurV1A.2070s0020, SapurV1A.2077s0040, SapurV1A.2081s0020, SapurV1A.2088s0020, SapurV1A.2114s0020, SapurV1A.2125s0010, SapurV1A.2132s0010, SapurV1A.2140s0020, SapurV1A.2144s0010, SapurV1A.2163s0010, SapurV1A.2168s0010, SapurV1A.2173s0020, SapurV1A.2183s0040, SapurV1A.2183s0050, SapurV1A.2187s0040, SapurV1A.2188s0030,
SapurV1A.2217s0020, SapurV1A.2229s0010, SapurV1A.2236s0020, SapurV1A.2248s0020, SapurV1A.2260s0020, SapurV1A.2264s0010, SapurV1A.2265s0030, SapurV1A.2286s0020, SapurV1A.2290s0020, SapurV1A.2292s0040, SapurV1A.2313s0020, SapurV1A.2325s0020, SapurV1A.2325s0030, SapurV1A.2325s0040, SapurV1A.2332s0040, SapurV1A.2345s0030, SapurV1A.2352s0030, SapurV1A.2354s0020, SapurV1A.2357s0020, SapurV1A.2367s0020, SapurV1A.2388s0030, SapurV1A.2412s0040, SapurV1A.2420s0010, SapurV1A.2486s0010, SapurV1A.2489s0010,
SapurV1A.2493s0020, SapurV1A.2497s0010, SapurV1A.2510s0010, SapurV1A.2529s0020, SapurV1A.2538s0010, SapurV1A.2569s0030, SapurV1A.2581s0020, SapurV1A.2588s0020, SapurV1A.2589s0010, SapurV1A.2605s0010, SapurV1A.2621s0020, SapurV1A.2632s0030, SapurV1A.2641s0010, SapurV1A.2641s0040, SapurV1A.2662s0020, SapurV1A.2662s0030, SapurV1A.2664s0010, SapurV1A.2700s0010, SapurV1A.2707s0010, SapurV1A.2718s0010, SapurV1A.2731s0020, SapurV1A.2740s0010, SapurV1A.2741s0010, SapurV1A.2746s0020, SapurV1A.2754s0020,
SapurV1A.2773s0020, SapurV1A.2774s0010, SapurV1A.2783s0010, SapurV1A.2810s0010, SapurV1A.2810s0030, SapurV1A.2815s0010, SapurV1A.2815s0020, SapurV1A.2834s0030, SapurV1A.2857s0010, SapurV1A.2860s0020, SapurV1A.2908s0010, SapurV1A.2934s0020, SapurV1A.2968s0010, SapurV1A.2970s0020, SapurV1A.2976s0010, SapurV1A.3015s0030, SapurV1A.3044s0010, SapurV1A.3049s0020, SapurV1A.3069s0030, SapurV1A.3084s0010, SapurV1A.3123s0010, SapurV1A.3134s0010, SapurV1A.3176s0010, SapurV1A.3185s0020, SapurV1A.3209s0020,
SapurV1A.3295s0020, SapurV1A.3308s0010, SapurV1A.3309s0020, SapurV1A.3456s0010, SapurV1A.3462s0010, SapurV1A.3468s0020, SapurV1A.3488s0020, SapurV1A.3489s0020, SapurV1A.3517s0020, SapurV1A.3517s0030, SapurV1A.3578s0010, SapurV1A.3640s0010, SapurV1A.3643s0010, SapurV1A.3672s0020, SapurV1A.3693s0010, SapurV1A.3707s0010, SapurV1A.3719s0020, SapurV1A.3756s0010, SapurV1A.3765s0010, SapurV1A.3813s0010, SapurV1A.3819s0010, SapurV1A.3852s0010, SapurV1A.3941s0010, SapurV1A.3962s0010, SapurV1A.3968s0030,
SapurV1A.4006s0010, SapurV1A.4071s0020, SapurV1A.4072s0010, SapurV1A.4081s0010, SapurV1A.4132s0010, SapurV1A.4137s0020, SapurV1A.4162s0010, SapurV1A.4293s0010, SapurV1A.4300s0010, SapurV1A.4377s0010, SapurV1A.4388s0010, SapurV1A.4388s0020, SapurV1A.4427s0010, SapurV1A.4434s0010, SapurV1A.4441s0010, SapurV1A.4643s0010, SapurV1A.4668s0010, SapurV1A.4668s0020, SapurV1A.4701s0010, SapurV1A.4836s0010, SapurV1A.4896s0010, SapurV1A.5012s0010, SapurV1A.5075s0010, SapurV1A.5107s0020, SapurV1A.5138s0010,
SapurV1A.5233s0010, SapurV1A.5331s0010, SapurV1A.5421s0010, SapurV1A.5427s0010, SapurV1A.5492s0010, SapurV1A.5672s0010, SapurV1A.5743s0010, SapurV1A.5943s0010, SapurV1A.5954s0010, SapurV1A.6011s0010, SapurV1A.6102s0010, SapurV1A.6115s0010, SapurV1A.6247s0010, SapurV1A.6276s0020, SapurV1A.6501s0020, SapurV1A.6771s0010, SapurV1A.6860s0010, SapurV1A.6877s0010, SapurV1A.7167s0010, SapurV1A.7340s0010, SapurV1A.7809s0010, SapurV1A.7810s0010, SapurV1A.7879s0010, SapurV1A.8227s0010, SapurV1A.8654s0010,
SapurV1A.8765s0010
